PECAM1 interactions

Organism: Sus scrofa
Source: Reactome R-SSC-210990

Inferred computationally, by protein orthology, from the curated human pathway; names of forms and residue numbers follow that pathway's proteins.

PMID: 14619965, 12681475

Parent pathway: Cell surface interactions at the vascular wall

Steps, following the curated links (steps without a link are placed after those that make their inputs):

(1) Trans-homophilic interaction of PECAM-1
Equation: 2 Homologues of PECAM1 => PECAM1 dimer
Compartment: plasma membrane
Where:
  Homologues of PECAM1 = any of PECAM1
  PECAM1 dimer = complex of 2 Homologues of PECAM1
PMID: 10425179, 9252369

(2) Phosphorylation of PECAM-1 by Fyn or Lyn or c-Src
Equation: 4 ATP [cytosol] + PECAM1 dimer [plasma membrane] => 4 ADP [cytosol] + p-Y663,Y686-PECAM1 dimer [plasma membrane]
Catalysed by: Src family tyrosine kinases (SFKs) [cytosol], protein tyrosine kinase activity (EC 2.7.10.2)
Where:
  p-Y663,Y686-PECAM1 dimer = complex of 2 Homologues of p-Y663,Y686-PECAM1(27-?)
  Homologues of p-Y663,Y686-PECAM1(27-?) = any of phospho-PECAM1
  phospho-PECAM1: with O4'-phospho-L-tyrosine at 663, O4'-phospho-L-tyrosine at 686
  Src family tyrosine kinases (SFKs) = any of FYN, LYN, YES1, SRC-2, LCK
PMID: 9624175, 10858437
Followed by: step 4, step 6, step 3, step 5

(3) Interaction of PECAM-1 and PLC gamma1
Equation: Homologues of p-Y663,Y686-PECAM1(27-?) [plasma membrane] + PLCG1 [cytosol] => PECAM-1:PLC gamma1 complex [plasma membrane]
Where:
  PECAM-1:PLC gamma1 complex = complex of Homologues of p-Y663,Y686-PECAM1(27-?), PLCG1
PMID: 10350061

(4) Interaction of PECAM-1 and SHIP
Equation: Homologues of p-Y663,Y686-PECAM1(27-?) [plasma membrane] + INPP5D [cytosol] => PECAM-1:SHIP1 complex [plasma membrane]
Where:
  PECAM-1:SHIP1 complex = complex of Homologues of p-Y663,Y686-PECAM1(27-?), INPP5D
PMID: 10350061

(5) Interaction of PECAM-1 and SHP-2
Equation: Homologues of p-Y663,Y686-PECAM1(27-?) [plasma membrane] + PTPN11 [cytosol] => PECAM-1:SHP-2 complex [plasma membrane]
Where:
  PECAM-1:SHP-2 complex = complex of Homologues of p-Y663,Y686-PECAM1(27-?), PTPN11
PMID: 9054388
Follows, from another pathway: PECAM1 is phosphorylated (in Platelet sensitization by LDL)

(6) Interaction of PECAM-1 and SHP-1
Equation: PTPN6 [cytosol] + Homologues of p-Y663,Y686-PECAM1(27-?) [plasma membrane] => PECAM-1:SHP-1 complex [plasma membrane]
Where:
  PECAM-1:SHP-1 complex = complex of PTPN6, Homologues of p-Y663,Y686-PECAM1(27-?)
PMID: 10350061, 9774457
Follows, from another pathway: PECAM1 is phosphorylated (in Platelet sensitization by LDL)

(7) Interaction of integrin alphaVbeta3 with PECAM1
Equation: Homologues of PECAM1 + Integrin alphaVbeta3 => Integrin alphaVbeta3:PECAM1
Compartment: plasma membrane
Where:
  Integrin alphaVbeta3 = complex of ITGAV(31-1048), ITGB3
  Integrin alphaVbeta3:PECAM1 = complex of Homologues of PECAM1, Integrin alphaVbeta3
PMID: 8838667, 7542249

Members (12): FYN, INPP5D, ITGAV, ITGB3, LCK, LYN, PECAM1, PLCG1, PTPN11, PTPN6, SRC, YES1